ERBB2 Activates PTK6 Signaling

Organism: Rattus norvegicus
Source: Reactome R-RNO-8847993

Inferred computationally, by protein orthology, from the curated human pathway; names of forms and residue numbers follow that pathway's proteins.

Evidence (PubMed): 18719096, 20687930, 8940083, 21847121, 1349015, 26247733

Part of: Signaling by ERBB2; Signaling by PTK6

Steps in order:

(1) Activated ERBB2 binds PTK6 (BRK)
PTK6 [cytosol] + p-ERBB2 heterodimers [plasma membrane] => p-ERBB2 heterodimers:PTK6 [plasma membrane]
Where:
  p-ERBB2 heterodimers = any of p-6Y-ERBB2 heterodimers, Autophosphorylated p-Y877-ERBB2 heterodimers
  p-6Y-ERBB2 heterodimers = any of EGF:p-6Y-EGFR:p-6Y,Y1112-ERBB2, NRG1/2:p-10Y-ERBB3:p-Y-ERBB2, NRGs/EGFLs:p-ERBB4:p-6Y-ERBB2
  EGF:p-6Y-EGFR:p-6Y,Y1112-ERBB2 = complex of EGF:p-6Y-EGFR, p-6Y,Y1112-ERBB2 (Erbb2)
  EGF:p-6Y-EGFR = complex of p-6Y-EGFR (Egfr), EGF
  p-6Y-EGFR (Egfr): with O4'-phospho-L-tyrosine at 1016, O4'-phospho-L-tyrosine at 1069, O4'-phospho-L-tyrosine at 1092, O4'-phospho-L-tyrosine at 1110, O4'-phospho-L-tyrosine at 1172, O4'-phospho-L-tyrosine at 1197
  p-6Y,Y1112-ERBB2 (Erbb2): with O4'-phospho-L-tyrosine at 1023, O4'-phospho-L-tyrosine at 1112, O4'-phospho-L-tyrosine at 1139, O4'-phospho-L-tyrosine at 1196, O4'-phospho-L-tyrosine at 1221, O4'-phospho-L-tyrosine at 1222, O4'-phospho-L-tyrosine at 1248
  NRG1/2:p-10Y-ERBB3:p-Y-ERBB2 = complex of p-Y-ERBB2 (Erbb2), NRG1/2:p-10Y-ERBB3
  p-Y-ERBB2 (Erbb2): with O4'-phospho-L-tyrosine
  NRG1/2:p-10Y-ERBB3 = complex of p-10Y-ERBB3-1 (Erbb3), NRG1/2
  p-10Y-ERBB3-1 (Erbb3): with O4'-phospho-L-tyrosine at 1328, O4'-phospho-L-tyrosine at 1054, O4'-phospho-L-tyrosine at 1197, O4'-phospho-L-tyrosine at 1199, O4'-phospho-L-tyrosine at 1222, O4'-phospho-L-tyrosine at 1224, O4'-phospho-L-tyrosine at 1260, O4'-phospho-L-tyrosine at 1262, O4'-phospho-L-tyrosine at 1276, O4'-phospho-L-tyrosine at 1289
  NRG1/2 = any of NRG2, NRG1
  NRGs/EGFLs:p-ERBB4:p-6Y-ERBB2 = any of NRGs/EGFLs:p-ERBB4cyt2:p-6Y-ERBB2, NRGs/EGFLs:p-ERBB4cyt1:p-6Y-ERBB2
  NRGs/EGFLs:p-ERBB4cyt2:p-6Y-ERBB2 = complex of NRGs/EGF-like ligands:p-ERBB4cyt2, p-6Y-ERBB2 (Erbb2)
  NRGs/EGF-like ligands:p-ERBB4cyt2 = complex of NRGs/EGF-like ligands, p-Y1172,Y1226-ERBB4 JM-A CYT-2 isoform (Erbb4)
  NRGs/EGF-like ligands = any of EGF-like growth factors, NRG1/2/3/4
  EGF-like growth factors = any of BTC(32-111), EREG(63-108), HBEGF(63-148)
  NRG1/2/3/4 = any of NRG1, NRG2, NRG3
  p-Y1172,Y1226-ERBB4 JM-A CYT-2 isoform (Erbb4): with O4'-phospho-L-tyrosine at 1172, O4'-phospho-L-tyrosine at 1226
  p-6Y-ERBB2 (Erbb2): with O4'-phospho-L-tyrosine at 1023, O4'-phospho-L-tyrosine at 1139, O4'-phospho-L-tyrosine at 1196, O4'-phospho-L-tyrosine at 1221, O4'-phospho-L-tyrosine at 1222, O4'-phospho-L-tyrosine at 1248
  NRGs/EGFLs:p-ERBB4cyt1:p-6Y-ERBB2 = complex of NRGs/EGF-like ligands:p-ERBB4cyt1, p-6Y-ERBB2 (Erbb2)
  NRGs/EGF-like ligands:p-ERBB4cyt1 = complex of NRGs/EGF-like ligands, p-ERBB4cyt1
  p-ERBB4cyt1 = any of p-Y1056,Y1188,Y1242-ERBB4 JM-A CYT-1 isoform (Erbb4), p-Y1046,Y1178,Y1232-ERBB4 JM-B CYT-1 isoform (Erbb4)
  p-Y1056,Y1188,Y1242-ERBB4 JM-A CYT-1 isoform (Erbb4): with O4'-phospho-L-tyrosine at 1056, O4'-phospho-L-tyrosine at 1188, O4'-phospho-L-tyrosine at 1242
  p-Y1046,Y1178,Y1232-ERBB4 JM-B CYT-1 isoform (Erbb4): with O4'-phospho-L-tyrosine at 1046, O4'-phospho-L-tyrosine at 1178, O4'-phospho-L-tyrosine at 1232
  Autophosphorylated p-Y877-ERBB2 heterodimers = any of EGF:p-6Y-EGFR:p-7Y,Y1112-ERBB2, NRG1/2:p-10Y-ERBB3:p-Y,877-ERBB2, NRGs/EGFLs:p-ERBB4:p-7Y-ERBB2
  EGF:p-6Y-EGFR:p-7Y,Y1112-ERBB2 = complex of EGF:p-6Y-EGFR, p-7Y,Y1112-ERBB2 (Erbb2)
  p-7Y,Y1112-ERBB2 (Erbb2): with O4'-phospho-L-tyrosine at 1023, O4'-phospho-L-tyrosine at 1112, O4'-phospho-L-tyrosine at 1139, O4'-phospho-L-tyrosine at 1196, O4'-phospho-L-tyrosine at 1221, O4'-phospho-L-tyrosine at 1222, O4'-phospho-L-tyrosine at 1248, O4'-phospho-L-tyrosine at 877
  NRG1/2:p-10Y-ERBB3:p-Y,877-ERBB2 = complex of p-Y,Y877-ERBB2 (Erbb2), NRG1/2:p-10Y-ERBB3
  p-Y,Y877-ERBB2 (Erbb2): with O4'-phospho-L-tyrosine, O4'-phospho-L-tyrosine at 877
  NRGs/EGFLs:p-ERBB4:p-7Y-ERBB2 = any of NRGs/EGFLs:p-ERBB4cyt1:p-7Y-ERBB2, NRGs/EGFLs:p-ERBB4cyt2:p-7Y-ERBB2
  NRGs/EGFLs:p-ERBB4cyt1:p-7Y-ERBB2 = complex of NRGs/EGF-like ligands:p-ERBB4cyt1, p-7Y-ERBB2 (Erbb2)
  p-7Y-ERBB2 (Erbb2): with O4'-phospho-L-tyrosine at 1023, O4'-phospho-L-tyrosine at 1139, O4'-phospho-L-tyrosine at 1196, O4'-phospho-L-tyrosine at 1221, O4'-phospho-L-tyrosine at 1222, O4'-phospho-L-tyrosine at 1248, O4'-phospho-L-tyrosine at 877
  NRGs/EGFLs:p-ERBB4cyt2:p-7Y-ERBB2 = complex of NRGs/EGF-like ligands:p-ERBB4cyt2, p-7Y-ERBB2 (Erbb2)
  p-ERBB2 heterodimers:PTK6 = complex of PTK6, p-ERBB2 heterodimers
Evidence (PubMed): 18719096
Follows, from another pathway: Trans-autophosphorylation of p-Y877-ERBB2 heterodimers (in Signaling by ERBB2); Trans-autophosphorylation of ERBB2 heterodimers (in Signaling by ERBB2)
Leads to: step 2

(2) ERBB2 promotes PTK6 autophosphorylation
ATP [cytosol] + p-ERBB2 heterodimers:PTK6 [plasma membrane] => p-ERBB2 heterodimers [plasma membrane] + phospho-Ptk6 {O4'-phospho-L-tyrosine at 342} [cytosol] + ADP [cytosol]
Catalysed by: p-ERBB2 heterodimers:PTK6 [plasma membrane], protein tyrosine kinase activity (active unit: PTK6) (EC 2.7.10.2)
Evidence (PubMed): 18719096, 12121988, 26247733
Leads on, in another pathway, to: PTK6 binds AKT1 (in PTK6 Regulates RTKs and Their Effectors AKT1 and DOK1); PTPN1 binds PTK6 (in PTK6 Down-Regulation); Activated PTK6 binds STAP2 (in PTK6 Activates STAT3); Activated PTK6 binds CDKN1B (in SCF(Skp2)-mediated degradation of p27/p21); PTK6 translocates to the nucleus (in PTK6 Regulates Proteins Involved in RNA Processing); PTK6 binds BCAR1 (in PTK6 Regulates RHO GTPases, RAS GTPase and MAP kinases); PTK6 binds PXN (in PTK6 Regulates RHO GTPases, RAS GTPase and MAP kinases); PTK6 binds ARAP1 (in PTK6 Regulates RTKs and Their Effectors AKT1 and DOK1); PTK6 binds DOK1 (in PTK6 Regulates RTKs and Their Effectors AKT1 and DOK1); SOCS3 binds activated PTK6 (in PTK6 Activates STAT3); PTK6 binds ARHGAP35 (in PTK6 Regulates RHO GTPases, RAS GTPase and MAP kinases); PTK6 phosphorylates CBL (in PTK6 Regulates RTKs and Their Effectors AKT1 and DOK1)

Members (12): Btc, Egf, Egfr, Erbb2, Erbb3, Erbb4, Ereg, Hbegf, Nrg1, Nrg2, Nrg3, Ptk6